# CD226
Organism: Callithrix jacchus

Ligands in cell-cell communication lists:
1. NECTIN2: listed by ConnectomeDB2025; inferred from the human pair; PMID 15039383, 15607800, 30888046
2. PVR: listed by ConnectomeDB2025; inferred from the human pair; PMID 15034010, 15607800, 24658051